Organism: Tripterygium wilfordii
Source: MapMan bin assignment (PLAZA 5.0)

Genes assigned to this bin (2):
- TWI75G1224
- TWI18G1194

MapMan bin: Secondary metabolism > terpenoids > mevalonate pathway > isopentenyl diphosphate isomerase
Identifier: 9.1.1.7
Parent bin: Secondary metabolism > terpenoids > mevalonate pathway
